A KEGG organism pathway
Organism: Telopea speciosissima (New South Wales waratah) (Eukaryotes > Plants > Eudicots > Protea family)
Derived from the reference map by orthology, which does not show that the pathway is active here.

## Reaction sequence 1 (genes listed for only part of it)
(1) UDP-N-acetyl-alpha-D-glucosamine => UDP-3-O-(3-hydroxytetradecanoyl)-N-acetylglucosamine. (3R)-3-Hydroxytetradecanoyl-[acyl-carrier protein] + UDP-N-acetyl-alpha-D-glucosamine <=> Acyl-carrier protein + UDP-3-O-(3-hydroxytetradecanoyl)-N-acetylglucosamine (R04567, EC 2.3.1.129). Catalysed by UDP-N-acetylglucosamine acyltransferase: 122654378.
(2) UDP-3-O-(3-hydroxytetradecanoyl)-N-acetylglucosamine => UDP-3-O-(3-hydroxytetradecanoyl)-D-glucosamine. UDP-3-O-(3-hydroxytetradecanoyl)-N-acetylglucosamine + H2O <=> UDP-3-O-(3-hydroxytetradecanoyl)-D-glucosamine + Acetate (R04587, EC 3.5.1.108). Catalysed by UDP-3-O-[3-hydroxymyristoyl] N-acetylglucosamine deacetylase: 122644651.
(3) UDP-3-O-(3-hydroxytetradecanoyl)-D-glucosamine => UDP-2,3-bis(3-hydroxytetradecanoyl)glucosamine. UDP-3-O-(3-hydroxytetradecanoyl)-D-glucosamine + (3R)-3-Hydroxytetradecanoyl-[acyl-carrier protein] <=> UDP-2,3-bis(3-hydroxytetradecanoyl)glucosamine + Acyl-carrier protein (R04550, EC 2.3.1.191). Catalysed by UDP-3-O-[3-hydroxymyristoyl] glucosamine N-acyltransferase: 122639292.
(4) UDP-2,3-bis(3-hydroxytetradecanoyl)glucosamine => Lipid X. Reaction R04549. No gene is listed for this step.
(5) UDP-2,3-bis(3-hydroxytetradecanoyl)glucosamine + Lipid X => Lipid A disaccharide. UDP-2,3-bis(3-hydroxytetradecanoyl)glucosamine + Lipid X <=> UDP + Lipid A disaccharide (R04606, EC 2.4.1.182). Catalysed by lipid-A-disaccharide synthase: 122641160.
(6) Lipid A disaccharide => 2,3,2'3'-Tetrakis(3-hydroxytetradecanoyl)-D-glucosaminyl-1,6-beta-D-glucosamine 1,4'-bisphosphate. ATP + Lipid A disaccharide <=> ADP + 2,3,2'3'-Tetrakis(3-hydroxytetradecanoyl)-D-glucosaminyl-1,6-beta-D-glucosamine 1,4'-bisphosphate (R04657, EC 2.7.1.130). Catalysed by tetraacyldisaccharide 4'-kinase: 122639576.
(7) 2,3,2'3'-Tetrakis(3-hydroxytetradecanoyl)-D-glucosaminyl-1,6-beta-D-glucosamine 1,4'-bisphosphate => 3-Deoxy-D-manno-octulosonyl-lipid IV(A). 2,3,2'3'-Tetrakis(3-hydroxytetradecanoyl)-D-glucosaminyl-1,6-beta-D-glucosamine 1,4'-bisphosphate + CMP-3-deoxy-D-manno-octulosonate <=> 3-Deoxy-D-manno-octulosonyl-lipid IV(A) + CMP (R04658, EC 2.4.99.12). Catalysed by 3-deoxy-D-manno-octulosonic-acid transferase: 122671670.
(8) 3-Deoxy-D-manno-octulosonyl-lipid IV(A) => KDO2-lipid IVA. 3-Deoxy-D-manno-octulosonyl-lipid IV(A) + CMP-3-deoxy-D-manno-octulosonate <=> KDO2-lipid IVA + CMP (R05074, EC 2.4.99.13). Catalysed by 3-deoxy-D-manno-octulosonic-acid transferase: 122671670.
(9) KDO2-lipid IVA => Lauroyl-KDO2-lipid IV(A). Reaction R05146. No gene is listed for this step.
(10) Lauroyl-KDO2-lipid IV(A) => KDO2-lipid A. Reaction R05075. No gene is listed for this step.

## Further reactions
3-Deoxy-D-manno-octulosonyl-lipid IV(A) + CMP-3-deoxy-D-manno-octulosonate <=> Di[3-deoxy-D-manno-octulosonyl]-lipid IV(A) + CMP (R06285, EC 2.4.99.13). Catalysed by 3-deoxy-D-manno-octulosonic-acid transferase: 122671670.

This pathway is Lipopolysaccharide biosynthesis - Telopea speciosissima (New South Wales waratah).
KEGG pathway tss00540
Class: Metabolism > Glycan biosynthesis and metabolism

Lipopolysaccharide (LPS) is the major component of the outer membrane of Gram-negative bacteria consisting of three domains: a hydrophobic anchor called lipid A, a non-repeating core oligosaccharide (OS) and a repetitive glycan polymer called O-antigen or O-polysaccharide (O-PS). The enzymes for the biosynthesis of lipid A are well conserved among Gram-negative bacterial species. The core OS connecting lipid A with O-antigen is divided into inner and outer parts. Five core types, K-12 and R1-R4, are identified in Escherichia coli, with the common inner part composed of Kdo (ketodeoxyoctulosonic acid) and Hep (heptose) residues and the outer part made of various sugar residues. O-antigen is the most variable part used for serotyping of pathogenic Escherichia coli, where about 170 types are known. All three domains are involved in toxicity, pathogenicity, antimicrobial resistance and other activities.
